Tricarboxylic acid cycle in Lentilactobacillus kisonensis DSM 19906 = JCM 15041

Class: Carbohydrate metabolism. Proteins placed by automatic annotation (unreviewed entries).

Sub-pathway: (S)-malate from fumarate
Step 1 of 1: fumarate hydratase (EC 4.2.1.2). Genes: fumC (FC98_GL001207, A0A0R1NVE5)
  (S)-malate = fumarate + H2O [RHEA:12460]
